Organism: Phaseolus vulgaris
Source: PlantRegMap
Method: promoter motif matches that lie in conserved elements or pass the FunTFBS conservation filter

Targets with a functional binding site (FunTFBS) (11):
Phvul.001G046700, Phvul.002G173600, Phvul.002G193100, Phvul.002G267100, Phvul.003G185800, Phvul.004G031300, Phvul.005G148200, Phvul.008G281900, Phvul.009G002200, Phvul.011G054100, Phvul.011G066200

Targets with a motif in a conserved element (64):
Phvul.006G087700 Phvul.005G088300 Phvul.009G245000 Phvul.007G041900 Phvul.011G039000 Phvul.004G097800 Phvul.011G049100 Phvul.010G149100 Phvul.002G242900 Phvul.002G039200 Phvul.007G056000 Phvul.002G021400 Phvul.008G036700 Phvul.009G182800 Phvul.008G014600 Phvul.009G026100 Phvul.003G268300 Phvul.008G222300 Phvul.002G243500 Phvul.009G152300 Phvul.008G272800 Phvul.002G157500 Phvul.002G038900 Phvul.008G183000 Phvul.002G196800
Phvul.003G125000 Phvul.006G061900 Phvul.003G293800 Phvul.011G041300 Phvul.002G206800 Phvul.007G278600 Phvul.001G046000 Phvul.009G063200 Phvul.008G020300 Phvul.008G159400 Phvul.007G214100 Phvul.004G102100 Phvul.006G133100 Phvul.002G253800 Phvul.002G328200 Phvul.003G130600 Phvul.009G004800 Phvul.001G254000 Phvul.008G252800 Phvul.001G234300 Phvul.001G181200 Phvul.007G173300 Phvul.006G112000 Phvul.009G186500 Phvul.007G176700
Phvul.009G040700 Phvul.002G276100 Phvul.001G025000 Phvul.008G163200 Phvul.009G196200 Phvul.004G023100 Phvul.005G164600 Phvul.006G118700 Phvul.001G169600 Phvul.005G098300 Phvul.007G151700 Phvul.001G190700 Phvul.001G205400 Phvul.002G225400

Regulon: Phvul.011G062100 targets
